Toluene degradation - Streptomyces camelliae
KEGG pathway scaj00623
Organism: Streptomyces camelliae (Prokaryotes > Bacteria > Actinomycetota > Streptomyces)
Genes are placed on KEGG's reference pathway by orthology. The organism may not use every step.
Class: Metabolism > Xenobiotics biodegradation and metabolism

## Toluene degradation, toluene => benzoate (module M00538, partly present)
Step 1: Toluene => Benzyl alcohol. Reaction R02550. No gene is listed for this step.
Step 2: Benzyl alcohol => Benzaldehyde. Benzyl alcohol + NAD+ <=> Benzaldehyde + NADH + H+ (R01763, EC 1.1.1.90). Catalysed by aryl-alcohol dehydrogenase: O1G22_02680.
Step 3: Benzaldehyde => Benzoate. Benzaldehyde + NAD+ + H2O <=> Benzoate + NADH + H+ (R01419, EC 1.2.1.28). Catalysed by benzaldehyde dehydrogenase (NAD): O1G22_39455.

## Further reactions
  3-Hydroxybenzaldehyde => 3-Hydroxybenzoate. 3-Hydroxybenzaldehyde + NAD+ + H2O <=> 3-Hydroxybenzoate + NADH + H+ (R07667, EC 1.2.1.28). Catalysed by benzaldehyde dehydrogenase (NAD): O1G22_39455.
  4-Hydroxybenzaldehyde => 4-Hydroxybenzoate. 4-Hydroxybenzaldehyde + NAD+ + H2O <=> 4-Hydroxybenzoate + NADH + H+ (R01293, EC 1.2.1.28). Catalysed by benzaldehyde dehydrogenase (NAD): O1G22_39455.
  3-Chloro-2-methyldienelactone => 3-Chloro-2-methylmaleylacetate. 3-Chloro-2-methyldienelactone + H2O <=> 3-Chloro-2-methylmaleylacetate (R09220, EC 3.1.1.45). Catalysed by carboxymethylenebutenolidase: O1G22_38390.
  2-Chloro-5-methyl-cis-dienelactone => 2-Chloro-5-methylmaleylacetate. 2-Chloro-5-methyl-cis-dienelactone + H2O <=> 2-Chloro-5-methylmaleylacetate (R09222, EC 3.1.1.45). Catalysed by carboxymethylenebutenolidase: O1G22_38390.
  2-Chloro-5-methylmaleylacetate => 5-Methylmaleylacetate. 2-Chloro-5-methylmaleylacetate + NADH + H+ <=> 5-Methylmaleylacetate + NAD+ + Hydrochloric acid (R09223, EC 1.3.1.32). Catalysed by maleylacetate reductase: O1G22_03695.
  5-Methylmaleylacetate => 2-Methyl-3-oxoadipate. 5-Methylmaleylacetate + NADH + H+ <=> 2-Methyl-3-oxoadipate + NAD+ (R09224, EC 1.3.1.32). Catalysed by maleylacetate reductase: O1G22_03695.
